Lipopolysaccharide Biosynthesis / Recycling in Photobacterium halotolerans DSM 18316
Subsystem of EMBL GEMs Photobacterium halotolerans DSM 18316, a genome-scale metabolic model of Photobacterium halotolerans DSM 18316. It holds 48 reactions and 34 genes.
The model file names no subsystems; reactions are grouped by the subsystem or pathway that their identifiers have in BiGG, VMH, KEGG or MetaCyc, so a group may be only a fragment of its pathway.

reaction | equation | compartment | EC | gene rule | PMID
ECAtpp: Enterobacterial common antigen transferase (flippase, cytoplasm to periplasm) | Undecaprenyl-diphospho N-acetylglucosamine-N-acetylmannosaminuronate-N-acetamido-4,6-dideoxy-D-galactose [cytosol] → Undecaprenyl-diphospho N-acetylglucosamine-N-acetylmannosaminuronate-N-acetamido-4,6-dideoxy-D-galactose [periplasm] | several | - | WP_027252885.1 | -
ECAP1pp: Enterobacterial common antigen polymerase (periplasm) | 2 Undecaprenyl-diphospho N-acetylglucosamine-N-acetylmannosaminuronate-N-acetamido-4,6-dideoxy-D-galactose → (enterobacterial common antigen)x2 undecaprenyl-diphosphate + H+ + Undecaprenyl diphosphate | periplasm | - | - | -
ECAP2pp: Enterobacterial common antigen polymerase (periplasm) | (enterobacterial common antigen)x2 undecaprenyl-diphosphate + Undecaprenyl-diphospho N-acetylglucosamine-N-acetylmannosaminuronate-N-acetamido-4,6-dideoxy-D-galactose → (enterobacterial common antigen)x3 undecaprenyl-diphosphate + H+ + Undecaprenyl diphosphate | periplasm | - | - | -
ECAP3pp: Enterobacterial common antigen polymerase (periplasm) | (enterobacterial common antigen)x3 undecaprenyl-diphosphate + Undecaprenyl-diphospho N-acetylglucosamine-N-acetylmannosaminuronate-N-acetamido-4,6-dideoxy-D-galactose → (enterobacterial common antigen)x4 undecaprenyl-diphosphate + H+ + Undecaprenyl diphosphate | periplasm | - | - | -
ECA4OALpp: Enterobacterial common antigen (x4) O-antigen ligase (periplasm) | Core oligosaccharide lipid A + (enterobacterial common antigen)x4 undecaprenyl-diphosphate → (enterobacterial common antigen)x4 core oligosaccharide lipid A + H+ + Undecaprenyl diphosphate | periplasm | - | - | -
ECA4COLIPAabctex: Enterobacterial common antigen (x4) core oligosaccharide lipid A transport via ABC system (periplasm to extracellular) | ATP [cytosol] + H2O [cytosol] + (enterobacterial common antigen)x4 core oligosaccharide lipid A [periplasm] → ADP [cytosol] + H+ [cytosol] + Phosphate [cytosol] + (enterobacterial common antigen)x4 core oligosaccharide lipid A [extracellular space] | several | - | WP_027251895.1 and WP_027251896.1 and WP_027253710.1 and WP_027253711.1 and WP_027253712.1 | -
K2L4Aabctex: KDO(2)-lipid IV A transport via ABC system (periplasm to extracellular) | ATP [cytosol] + H2O [cytosol] + KDO(2)-lipid IV(A) [periplasm] → ADP [cytosol] + H+ [cytosol] + Phosphate [cytosol] + KDO(2)-lipid IV(A) [extracellular space] | several | - | WP_027251895.1 and WP_027251896.1 and WP_027253710.1 and WP_027253711.1 and WP_027253712.1 | -
KDOPS: 3-deoxy -D-manno-octulosonic -acid 8-phosphate synthase | D-Arabinose 5-phosphate + H2O + Phosphoenolpyruvate → 3-Deoxy-D-manno-octulosonate 8-phosphate + Phosphate | cytosol | 2.5.1.55 | WP_027253823.1 | -
KDOPP: 3-deoxy-manno-octulosonate-8-phosphatase | H2O + 3-Deoxy-D-manno-octulosonate 8-phosphate → 3-Deoxy-D-manno-2-octulosonate + Phosphate | cytosol | 3.1.3.45 | WP_027253709.1 | -
KDOCT2: 3-deoxy-manno-octulosonate cytidylyltransferase | CTP + 3-Deoxy-D-manno-2-octulosonate → CMP-3-deoxy-D-manno-octulosonate + Diphosphate | cytosol | 2.7.7.38 | WP_027253298.1 | -
MOAT: 3-deoxy-D-manno-octulosonic acid transferase | CMP-3-deoxy-D-manno-octulosonate + 2,3,2'3'-Tetrakis(beta-hydroxymyristoyl)-D-glucosaminyl-1,6-beta-D-glucosamine 1,4'-bisphosphate → CMP + H+ + KDO-lipid IV(A) | cytosol | 2.4.99.12 | WP_027250574.1 | -
MOAT2: 3-deoxy-D-manno-octulosonic acid transferase | CMP-3-deoxy-D-manno-octulosonate + KDO-lipid IV(A) → CMP + H+ + KDO(2)-lipid IV(A) | cytosol | 2.4.99.13 | WP_027250574.1 | -
EDTXS1: Endotoxin Synthesis (lauroyl transferase) | Dodecanoyl-ACP (n-C12:0ACP) + KDO(2)-lipid IV(A) → Acyl carrier protein + KDO(2)-lipid IV(A) with laurate | cytosol | 2.3.1.241 | WP_027252144.1 | -
UAGAAT: UDP-N-acetylglucosamine acyltransferase | (R)-3-Hydroxytetradecanoyl-[acyl-carrier protein] + UDP-N-acetyl-D-glucosamine ⇌ Acyl carrier protein + UDP-3-O-(3-hydroxytetradecanoyl)-N-acetylglucosamine | cytosol | 2.3.1.129 | WP_027251675.1 or (WP_027251675.1 and WP_027253507.1) | -
UHGADA: UDP-3-O-acetylglucosamine deacetylase | H2O + UDP-3-O-(3-hydroxytetradecanoyl)-N-acetylglucosamine → Acetate + UDP-3-O-(3-hydroxytetradecanoyl)-D-glucosamine | cytosol | 3.5.1.108 | WP_027253671.1 | -
U23GAAT: UDP-3-O-(3-hydroxymyristoyl)glucosamine acyltransferase | (R)-3-Hydroxytetradecanoyl-[acyl-carrier protein] + UDP-3-O-(3-hydroxytetradecanoyl)-D-glucosamine → Acyl carrier protein + H+ + UDP-2,3-bis(3-hydroxytetradecanoyl)glucosamine | cytosol | 2.3.1.191 | WP_027251673.1 | -
LPADSS: Lipid A disaccaride synthase | 2,3-Bis(3-hydroxytetradecanoyl)-beta-D-glucosaminyl 1-phosphate + UDP-2,3-bis(3-hydroxytetradecanoyl)glucosamine → H+ + Lipid A Disaccharide + UDP | cytosol | 2.4.1.182 | WP_027251676.1 | -
TDSK: Tetraacyldisaccharide 4'kinase | ATP + Lipid A Disaccharide → ADP + H+ + 2,3,2'3'-Tetrakis(beta-hydroxymyristoyl)-D-glucosaminyl-1,6-beta-D-glucosamine 1,4'-bisphosphate | cytosol | 2.7.1.130 | WP_027253300.1 | -
USHD: UDP-sugar hydrolase | H2O + UDP-2,3-bis(3-hydroxytetradecanoyl)glucosamine → 2 H+ + 2,3-Bis(3-hydroxytetradecanoyl)-beta-D-glucosaminyl 1-phosphate + UMP | cytosol | 3.6.1.54 | WP_027252513.1 or WP_027253827.1 or WP_051288301.1 | -
EDTXS2: Endotoxin Synthesis (myristoyl transferase) | KDO(2)-lipid IV(A) with laurate + Myristoyl-ACP (n-C14:0ACP) → Acyl carrier protein + KDO(2)-lipid (A) | cytosol | 2.3.1.243 | WP_027250577.1 | -
HEPT1: Heptosyltransferase I (LPS core synthesis) | ADP-L-glycero-D-manno-heptose + KDO(2)-lipid (A) → ADP + H+ + Heptosyl-kdo2-lipidA | cytosol | 2.4 | WP_027250572.1 | -
HEPT2: Heptosyltransferase II (LPS core synthesis) | ADP-L-glycero-D-manno-heptose + Heptosyl-kdo2-lipidA → ADP + H+ + Heptosyl-heptosyl-kdo2-lipidA | cytosol | 2 | WP_027250572.1 or WP_027250576.1 | -
HEPK1: LPS heptose kinase I (LPS core synthesis) | ATP + Heptosyl-heptosyl-kdo2-lipidA → ADP + H+ + Phospho-heptosyl-heptosyl-kdo2-lipidA | cytosol | - | - | -
HEPT3: Heptosyltransferase III (LPS core synthesis) | ADP-L-glycero-D-manno-heptose + Phospho-heptosyl-heptosyl-kdo2-lipidA → ADP + H+ + Heptosyl-phospho-heptosyl-heptosyl-kdo2-lipidA | cytosol | - | - | -
HEPK2: LPS heptose kinase II (LPS core synthesis) | ATP + Heptosyl-phospho-heptosyl-heptosyl-kdo2-lipidA → ADP + H+ + Phospho-heptosyl-phospho-heptosyl-heptosyl-kdo2-lipidA | cytosol | - | - | -
MOAT3C: 3-deoxy-D-manno-octulosonic acid transferase III (LPS core biosynthesis) | CMP-3-deoxy-D-manno-octulosonate + Phospho-heptosyl-phospho-heptosyl-heptosyl-kdo2-lipidA → CMP + H+ + Kdo-phospho-heptosyl-phospho-heptosyl-heptosyl-kdo2-lipidA | cytosol | - | - | -
RHAT1: Rhamnosyltransferase I (LPS core biosynthesis) | DTDP-L-rhamnose + Kdo-phospho-heptosyl-phospho-heptosyl-heptosyl-kdo2-lipidA → DTDP + H+ + Inner core oligosaccharide lipid A (E coli) | cytosol | - | - | -
GLCTR1: Glucosyltransferase I (LPS core synthesis) | Inner core oligosaccharide lipid A (E coli) + UDPglucose → Glucosyl-inner core oligosaccharide lipid A + H+ + UDP | cytosol | - | - | -
GALT1: Galactosyltransferase I (LPS core synthesis) | Glucosyl-inner core oligosaccharide lipid A + UDPglucose → Galactosyl-glucosyl-inner core oligosaccharide lipid A + H+ + UDP | cytosol | - | - | -
GLCTR2: Glucosyltransferase II (LPS core synthesis) | Galactosyl-glucosyl-inner core oligosaccharide lipid A + UDPglucose → Glucosyl-galactosyl-glucosyl-inner core oligosaccharide lipid A + H+ + UDP | cytosol | - | - | -
GLCTR3: Glucosyltransferase III (LPS core synthesis) | Glucosyl-galactosyl-glucosyl-inner core oligosaccharide lipid A + UDPglucose → Glucosyl-glucosyl-galactosyl-glucosyl-inner core oligosaccharide lipid A + H+ + UDP | cytosol | - | WP_027252677.1 | -
HEPT4: Heptosyltransferase IV (LPS core synthesis) | ADP-L-glycero-D-manno-heptose + Glucosyl-glucosyl-galactosyl-glucosyl-inner core oligosaccharide lipid A → ADP + Core oligosaccharide lipid A + H+ | cytosol | 2.4.1.56 | - | -
COLIPAabcpp: Core oligosaccharide lipid A transport via ABC system (periplasm) | ATP [cytosol] + Core oligosaccharide lipid A [cytosol] + H2O [cytosol] → ADP [cytosol] + H+ [cytosol] + Phosphate [cytosol] + Core oligosaccharide lipid A [periplasm] | several | - | WP_027253301.1 | -
LIPAabcpp: Lipid A transport via ABC system (periplasm) | ATP [cytosol] + H2O [cytosol] + KDO(2)-lipid (A) [cytosol] → ADP [cytosol] + H+ [cytosol] + Phosphate [cytosol] + KDO(2)-lipid (A) [periplasm] | several | - | WP_027253301.1 or WP_027254009.1 | -
LIPAabctex: Lipid A transport via ABC system (periplasm to extracellular) | ATP [cytosol] + H2O [cytosol] + KDO(2)-lipid (A) [periplasm] → ADP [cytosol] + H+ [cytosol] + Phosphate [cytosol] + KDO(2)-lipid (A) [extracellular space] | several | - | WP_027251895.1 and WP_027251896.1 and WP_027253710.1 and WP_027253711.1 and WP_027253712.1 | -
PETNT161pp: Phosphoethanolamine transferase (c-C16:1) | KDO(2)-lipid (A) + Phosphatidylethanolamine (dihexadec-9enoyl, n-C16:1) → 1,2-Diacyl-sn-glycerol (dihexadec-9-enoyl, n-C16:1) + Phosphoethanolamine KDO(2)-lipid (A) | periplasm | - | WP_027251403.1 | -
ENLIPAabctex: Phosphoethanolamine lipid A transport via ABC system (periplasm to extracellular) | ATP [cytosol] + H2O [cytosol] + Phosphoethanolamine KDO(2)-lipid (A) [periplasm] → ADP [cytosol] + H+ [cytosol] + Phosphate [cytosol] + Phosphoethanolamine KDO(2)-lipid (A) [extracellular space] | several | - | WP_027251895.1 and WP_027251896.1 and WP_027253710.1 and WP_027253711.1 and WP_027253712.1 | -
PETNT181pp: Phosphoethanolamine transferase (c-C16:1) | KDO(2)-lipid (A) + Phosphatidylethanolamine (dioctadec-11-enoyl, n-C18:1) → 1,2-Diacyl-sn-glycerol (dioctadec-11-enoyl, n-C18:1) + Phosphoethanolamine KDO(2)-lipid (A) | periplasm | - | WP_027251403.1 | -
EDTXS3: Endotoxin Synthesis (palmitoleoyl ACP) | Cis-hexadec-9-enoyl-[acyl-carrier protein] (n-C16:1) + KDO(2)-lipid IV(A) → Acyl carrier protein + KDO(2)-lipid IV(A) with palmitoleoyl | cytosol | - | - | -
EDTXS4: Endotoxin Synthesis (myristoyl transferase) | KDO(2)-lipid IV(A) with palmitoleoyl + Myristoyl-ACP (n-C14:0ACP) → Acyl carrier protein + Cold adapted KDO(2)-lipid (A) | cytosol | - | WP_027250577.1 | -
LIPACabcpp: Lipid (cold) A transport via ABC system (periplasm) | ATP [cytosol] + H2O [cytosol] + Cold adapted KDO(2)-lipid (A) [cytosol] → ADP [cytosol] + H+ [cytosol] + Phosphate [cytosol] + Cold adapted KDO(2)-lipid (A) [periplasm] | several | - | WP_027253301.1 | -
CLIPAabctex: Cold lipid A transport via ABC system (periplasm to extracellular) | ATP [cytosol] + H2O [cytosol] + Cold adapted KDO(2)-lipid (A) [periplasm] → ADP [cytosol] + H+ [cytosol] + Phosphate [cytosol] + Cold adapted KDO(2)-lipid (A) [extracellular space] | several | - | WP_027251895.1 and WP_027251896.1 and WP_027253710.1 and WP_027253711.1 and WP_027253712.1 | -
S7PI: Sedoheptulose 7-phosphate isomerase | Sedoheptulose 7-phosphate → D-Glycero-D-manno-heptose 7-phosphate | cytosol | 5.3.1.28 | WP_027252578.1 or WP_027253687.1 or WP_027253779.1 | -
GMHEPK: D-glycero-D-manno-heptose 7-phosphate kinase | ATP + D-Glycero-D-manno-heptose 7-phosphate → ADP + D-Glycero-D-manno-heptose 1,7-bisphosphate + H+ | cytosol | - | WP_027251919.1 | -
GMHEPPA: D-glycero-D-manno-heptose 1,7-bisphosphate phosphatase | D-Glycero-D-manno-heptose 1,7-bisphosphate + H2O → D-Glycero-D-manno-heptose 1-phosphate + Phosphate | cytosol | - | WP_027251693.1 | -
GMHEPAT: D-glycero-D-manno-hepose 1-phosphate adenyltransferase | ATP + D-Glycero-D-manno-heptose 1-phosphate + H+ → ADP-D-glycero-D-manno-heptose + Diphosphate | cytosol | 2.7.7.70 | WP_027251919.1 | -
AGMHE: ADP-D-glycero-D-manno-heptose epimerase | ADP-D-glycero-D-manno-heptose → ADP-L-glycero-D-manno-heptose | cytosol | 5.1.3.20 | WP_027250580.1 or WP_027254288.1 | -
UDCPPtppi: Undecaprenyl phosphate transport (cytoplasm to periplasm) | Undecaprenyl phosphate [periplasm] → Undecaprenyl phosphate [cytosol] | several | - | - | -